MapMan bin: Nucleotide metabolism > pyrimidines > catabolism > pseudouridine catabolic pathway
Species: Calamus simplicifolius
Database: MapMan bin assignment (PLAZA 5.0)
Identifier: 6.2.4.7
Parent bin: Nucleotide metabolism > pyrimidines > catabolism
Child terms with annotated genes: Nucleotide metabolism > pyrimidines > catabolism > pseudouridine catabolic pathway > pseudouridine kinase (PUKI) (1); Nucleotide metabolism > pyrimidines > catabolism > pseudouridine catabolic pathway > pseudouridine monophosphate glycosylase (PUMY) (1)

Nucleotide metabolism > pyrimidines > catabolism > pseudouridine catabolic pathway > pseudouridine kinase (PUKI) (1):
CALSI_Maker00027332

Nucleotide metabolism > pyrimidines > catabolism > pseudouridine catabolic pathway > pseudouridine monophosphate glycosylase (PUMY) (1):
CALSI_Maker00043897
